# Chloroalkane and chloroalkene degradation - Snodgrassella alvi
KEGG pathway salv00625
Organism: Snodgrassella alvi (Prokaryotes > Bacteria > Betaproteobacteria > Snodgrassella)
Genes are placed on KEGG's reference pathway by orthology. The organism may not use every step.
Only part of this genome's gene assignments is listed here.
Class: Metabolism > Xenobiotics biodegradation and metabolism

Reactions:
trans-3-Chloro-2-propene-1-ol => trans-3-Chloroallyl aldehyde. trans-3-Chloro-2-propene-1-ol + NAD+ <=> trans-3-Chloroallyl aldehyde + NADH + H+ (R05233, EC 1.1.1.1). Catalysed by S-(hydroxymethyl)glutathione dehydrogenase / alcohol dehydrogenase: SALWKB2_2103; alcohol dehydrogenase, propanol-preferring: SALWKB2_0534, SALWKB2_0677.
cis-3-Chloro-2-propene-1-ol => cis-3-Chloroallyl aldehyde. cis-3-Chloro-2-propene-1-ol + NAD+ <=> cis-3-Chloroallyl aldehyde + NADH + H+ (R05234, EC 1.1.1.1). Catalysed by S-(hydroxymethyl)glutathione dehydrogenase / alcohol dehydrogenase: SALWKB2_2103; alcohol dehydrogenase, propanol-preferring: SALWKB2_0534, SALWKB2_0677.
